MapMan bin: Solute transport > carrier-mediated transport > phosphate transporter (PHT2)
Species: Cardamine hirsuta
Database: MapMan bin assignment (PLAZA 5.0)
Identifier: 24.2.17
Parent bin: Solute transport > carrier-mediated transport

Genes assigned to this bin (1):
- CARHR147580
